Organism: Mus musculus (translated from human by orthology)
Evidence: text mining, prediction, high-throughput screens or automatic expansion of pathway diagrams; not curated as such by hand

Text-mined or predicted regulation:
Transcription factors without a cited paper, each regulates transcription of [this gene product]: Cebpa, Ctcf, E2f4, Egr1, Esr1, Fos, Hnf4a, Mitf, Sox2, Stat1, Tal1, Tfap2c, Vdr [PAZAR, DoRothEA confidence D]; Ep300, Jund [ENCODE-distal]; Ets1, Kmt2a, Mbd1 [ReMap, DoRothEA confidence D]; Foxa1 [ENCODE-proximal, PAZAR, DoRothEA confidence D]; Gata2 [ARACNe-GTEx, ENCODE-distal, PAZAR, DoRothEA confidence D]; Pax5, Rad21 [ENCODE-proximal]

Target: Fam43a
Identifier: Q8BUP8
Protein name: Protein FAM43A